Organism: Streptomyces mangrovi. Proteins placed by automatic annotation (unreviewed entries).

Other members. Genes: SAMN05192584_10595 (A0A1I3YJR7)

Pathway: L-arabinan degradation (glycan metabolism) in Streptomyces mangrovi.
